Organism: Digitaria exilis
Source: MapMan bin assignment (PLAZA 5.0)

Genes assigned to this bin (12):
Dexi2A01G0011970 Dexi2B01G0011260 Dexi3A01G0028470 Dexi3B01G0029440 Dexi4B01G0016830 Dexi5A01G0036120 Dexi5A01G0039540 Dexi5B01G0036090 Dexi6A01G0002870 Dexi6A01G0017090 Dexi6B01G0002790 Dexi6B01G0015750

MapMan bin: Protein homeostasis > ubiquitin-proteasome system > ubiquitin-fold protein conjugation > ubiquitin conjugation (ubiquitylation) > polyubiquitination > ligating E3 protein (RGLG)
Identifier: 19.2.2.1.5.2
Parent bin: Protein homeostasis > ubiquitin-proteasome system > ubiquitin-fold protein conjugation > ubiquitin conjugation (ubiquitylation) > polyubiquitination
